# Carbohydrate metabolism > starch metabolism > degradation > hydrolysis and phosphorolysis > plastidial glucanotransferase (DPE1)

Organism: Chenopodium quinoa
Source: MapMan bin assignment (PLAZA 5.0)

Genes assigned to this bin (2):
- LOC110703195 (4-alpha-glucanotransferase, chloroplastic/amyloplastic-like)
- LOC110724057 (4-alpha-glucanotransferase, chloroplastic/amyloplastic-like)

Identifier: 3.2.3.3.3
Parent bin: Carbohydrate metabolism > starch metabolism > degradation > hydrolysis and phosphorolysis
